Chlorella Ohadii GEM (fayazsoleymani/c_ohadii_GEM): Reactions with no subsystem (part 2 of 5)
Organism: Chlorella ohadii
1699 reactions and 238 genes.

reaction | equation | compartment | EC | gene rule | PMID
RXN-12458: tRNA (guanine37-N1)-methyltransferase;tRNA m1G37 methyltransferase | Guanine37-in-tRNA + S-adenosyl-L-methionine → S-adenosyl-L-homocysteine + tRNA-Containing-N1-Methylguanine-37 + H+ | cytoplasm | 2.1.1.228 | KAI7840974.1 | -
TRANS-RXN0-478: selenate ABC transporter;selenate  ABC transporter | H2O + ATP → selenate + phosphate + H+ + ADP | cytoplasm | - | (KAI7838389.1 and KAI7841816.1) or KAI7842666.1 | -
RXN0-7283: RNA phosphohydrolase | mRNAs-with-5-diphosphate + H2O → mRNAs-with-5-monophosphate + H+ + phosphate | endoplasmicReticulum | - | KAI7844846.1 | -
RXN-19583: S-fenclorimyl-L-cysteine beta-lyase | S-fenclorimyl-L-cysteine + H2O → ammonium + 6-chloro-2-phenyl-4-sulfanylpyrimidine + pyruvate | cytoplasm | 4.4.1.13 | KAI7845889.1 | -
RXN-12322: protein phosphatase methylesterase | Phosphatase-2A-leucine-methyl-ester + H2O → Phosphatase-2A-leucine + H+ + methanol | cytoplasm | 3.1.1.89 | KAI7836178.1 | -
RXN-11400: 7,9,9'-cis-neurosporene isomerase;proneurosporene isomerase | 7,9,9'-cis-neurosporene → 9'-cis-neurosporene | cytoplasm | - | KAI7837615.1 | -
ABC-7-RXN: thiosulfate ABC transporter | H2O + ATP → thiosulfate + phosphate + H+ + ADP | cytoplasm | 7.3.2.3 | (KAI7838389.1 and KAI7841816.1) or KAI7842666.1 | -
TRANS-RXN-178: copper P1B-ATPase;Cu transporting P-type ATPase;copper-transporting ATPase;Cu-ATPase | ATP + H2O → Cu2+ + H+ + ADP + phosphate | lysosomeVacuole | 7.2.2.9 | KAI7838007.1 or KAI7843072.1 or KAI7844672.1 or KAI7845510.1 | -
RXN-17634: protein deglycase;a [protein]-L-cysteine-S-1-hydroxypropan-2-one deglycase | Protein-Cysteine-Hemithioacetal + H2O → (R)-lactate + PROT-CYS + H+ | cytoplasm | 3.5.1.124 | KAI7840257.1 | -
TRANS-RXN0-479: selenite  ABC transporter;selenite ABC transporter | H2O + ATP → selenite + phosphate + H+ + ADP | cytoplasm | - | (KAI7838389.1 and KAI7841816.1) or KAI7842666.1 | -
RXN-20399: N-(tetracosanoyl)phytosphingosine | lignoceroyl-CoA + phytosphingosine → N-(lignoceroyl)-phytosphingosine + H+ + CoA | endoplasmicReticulum | 2.3.1.297 | KAI7844373.1 | -
STEROL-ESTERASE-RXN: TriGlyceride Lipase;hormone-sensitive lipase | Steryl-Esters + H2O → Fatty-Acids + H+ + Sterols | mitochondrion | 3.1.1.13 | KAI7838318.1 | -
RXN-12242: 9,9'-di-cis-zeta-carotene desaturase;9,9prime-dicis-zeta-carotene desaturase | 9,9'-di-cis-zeta-carotene + 2 ETR-Quinones → prolycopene + 2 ETR-Quinols | cytoplasm | 1.3.5.6 | KAI7838111.1 or KAI7838112.1 | -
RXN-17335: aurachin C monooxygenase/isomerase | aurachin C + H+ + oxygen + NADH-P-OR-NOP → 4-hydroxy-2-methyl-3-oxo-4-farnesyl-3,4-dihydroquinoline-1-oxide + H2O + NAD-P-OR-NOP | chloroplast | 1.14.13.222 | KAI7844086.1 | -
RXN-12377: tRNA (guanine26-N2)-dimethyltransferase | Guanine26-in-tRNA + 2 S-adenosyl-L-methionine → 2 S-adenosyl-L-homocysteine + tRNA-Containing-N2-dimethylguanine-26 + 2 H+ | cytoplasm | 2.1.1.216 | KAI7839006.1 | -
RXN-19191: 4-(phosphooxy)pentanoyl-CoA phosphatase/mutase | 4-(phosphooxy)pentanoyl-CoA + H2O → CPD-15660 + phosphate | peroxisome | - | KAI7835657.1 | -
RXN-12686: pheophytinase b | pheophytin b + H2O → pheophorbide b + H+ + phytol | chloroplast | 3.1.1.14 | KAI7837094.1 | -
RXN-12125: brassicasterol glucosyltransferase | UDP-alpha-D-glucose + brassicasterol → brassicasterol 3-O-beta-D-glucoside + UDP + H+ | cytoplasm | 2.4.1.173 | KAI7841768.1 | -
RXN-17914: 5'-App5'-DNA adenylate hydrolase | A-5-prime-PP-5-prime-RNA-DNA + H2O → 5-Prime-Phosphate-Terminated-RNA-DNAs + AMP + 2 H+ | cytoplasm | 3.6.1.71 | KAI7843036.1 | -
RXN-14912: 1-18:1-2-16:0-monogalactosyldiacylglycerol lipase | [GL0501] MGDG(18:1(9Z)/16:0), prokaryotic + H2O → sn-1-lyso-2-16:0-monogalactosyldiacylglycerol + H+ + oleate | chloroplast | 3.1.1.26 | KAI7843040.1 | -
3.4.13.18-RXN: nonspecific dipeptidase | DIPEPTIDES + H2O → 2 Amino-Acids-20 | cytoplasm | 3.4.13.18 | KAI7839648.1 | -
RXN-12496: lycopene beta-cyclase;lycopene beta- cyclase;lycopene beta cyclase | Carotenoid-psi-end-group → Carotenoid-beta-end-group | cytoplasm | 5.5.1.19 | KAI7844238.1 or KAI7837968.1 | -
RXN-12455: tRNA-dihydrouridine17 synthase | NADH-P-OR-NOP + Uracil17-in-tRNAs + H+ → 56-Dihydrouracil17-in-tRNAs + NAD-P-OR-NOP | cytoplasm | 1.3.1.88 | KAI7837277.1 | -
RXN-17867: N-terminal L-methionine Nalpha-acetyltransferase | acetyl-CoA + L-methionyl-L-lysyl-Protein → CoA + N-Ac-L-methionyl-L-lysyl-Protein + H+ | cytoplasm | 2.3.1.258 | KAI7838932.1 | -
RXN0-2584: uracil-DNA glycosylase;uracil DNA glycosylase | DNA-with-Uracils + H2O → uracil + DNA-containing-a-Apyrimidinic-Sites | cytoplasm | 3.2.2.27 | KAI7840706.1 or KAI7846131.1 | -
D-2-HYDROXY-ACID-DEHYDROGENASE-RXN: (R)-2-hydroxy-acid:(acceptor) 2-oxidoreductase | Acceptor + (R)-lactate → pyruvate + Donor-H2 | mitochondrion | 1.1.99.6 | KAI7845836.1 | -
ARGINYLTRANSFERASE-RXN: arginyl-tRNA--protein transferase | Charged-ARG-tRNAs + General-Protein-Substrates → ARG-tRNAs + Protein-N-terminal-L-Arginine | cytoplasm | 2.3.2.8 | KAI7844474.1 | -
PEPTIDYLAMIDOGLYCOLATE-LYASE-RXN: Peptidylamidoglycolate peptidylamide-lyase | CPD-8528 → PEPTIDAMIDE-CPD + glyoxylate | extracellular | 4.3.2.5 | KAI7845909.1 | -
TRNA-CYTIDYLYLTRANSFERASE-RXN: CCA tRNA nucleotidyltransferase | tRNA-precursors + ATP + 2 CTP → 3 diphosphate + tRNAs-with-CCA | cytoplasm | 2.7.7.72 | KAI7837314.1 | -
RXN-1961: tRNAIle-lysidine synthetase | Cytidine-34-tRNAIle2 + L-lysine + ATP → AMP + Lysidine-tRNA-Ile2 + diphosphate + 2 H+ | cytoplasm | 6.3.4.19 | KAI7843830.1 | -
RXN1F-152: CrtZ | beta-carotene + 4 H+ + 2 oxygen + 4 Reduced-ferredoxins → 2 H2O + 4 Oxidized-ferredoxins + zeaxanthin | chloroplast | 1.14.15.24 | KAI7837698.1 | -
R10070: zeaxanthin,NADH:oxygen oxidoreductase | 4 H+ + 2 oxygen + zeaxanthin + 4 Reduced ferredoxin → 2 H2O + 4 Oxidized ferredoxin + Violaxanthin | chloroplast | - | KAI7846026.1 | - Closed in the default model.
RXN-14101: rxn12004 | 6-hydroxyhexan-6-olide → 6-oxohexanoate + H+ | cytoplasm | - | - | -
RXN-16002: rxn04645 | 3-oxo-L-alanine + H+ → CO2 + 2-aminoacetaldehyde | cytoplasm | - | - | -
RXN-13939: R08976 | C-132-carboxypyropheophorbide a → CO2 + pyropheophorbide a | cytoplasm | - | - | -
R10951: ATP:1-phosphatidyl-1D-myo-inositol 5-phosphotransferase | ATP + 1-Phosphatidyl-D-myo-inositol → 1-Phosphatidyl-1D-myo-inositol 5-phosphate + ADP | cytoplasm | - | KAI7839571.1 | -
R12185 | ammonia + hydrogencarbonate → carbamate + H2O | cytoplasm | - | - | -
R13091 | (-)-5-Oxo-1,2-campholide → [(1R)-2,2,3-Trimethyl-5-oxocyclopent-3-enyl]acetate | cytoplasm | - | - | -
OROTATE-REDUCTASE-NADPH-RXN: (S)-dihydroorotate:NADP+ oxidoreductase | NADP+ + (S)-dihydroorotate → NADPH + H+ + orotate | cytoplasm | 1.3.1.15 | - | -
RXN-17724 | D-Mannose 6-phosphate + H2O → D-Mannose + phosphate | cytoplasm | - | - | -
3.4.11.2-RXN: alanyl aminopeptidase_cytoplasm | H2O + Peptide-with-N-terminal-Alanine → L-alanine + Peptide-Holder-Alternative | cytoplasm | 3.4.11.14, 3.4.11.2 | KAI7837637.1 or KAI7837638.1 or KAI7843848.1 or KAI7843849.1 or KAI7843850.1 | -
RXN-11586: 23S rRNA m2A2503 methyltransferase_mitochondrion | 2 S-adenosyl-L-methionine + 23S-rRNA-adenine-2503 + 2 Reduced-2Fe-2S-Ferredoxins → 5'-deoxyadenosine + L-methionine + S-adenosyl-L-homocysteine + 23S-rRNA-2-methyladenine2503 + 2 Oxidized-2Fe-2S-Ferredoxins | mitochondrion | 2.1.1.192 | KAI7839520.1 or KAI7841118.1 or KAI7844767.1 | -
RXN-19245: deoxyribodipyrimidine photolyase_endoplasmicReticulum | a dimer of adjacent thymidines in DNA + hn → two adjacent thymidines in DNA | endoplasmicReticulum | 4.1.99.3 | KAI7839727.1 or KAI7843632.1 | -
RXN0-7007: tRNA m2A37 methyltransferase_mitochondrion | 2 S-adenosyl-L-methionine + 2 Reduced-2Fe-2S-Ferredoxins + tRNA-adenine-37 → 5'-deoxyadenosine + L-methionine + S-adenosyl-L-homocysteine + 2 Oxidized-2Fe-2S-Ferredoxins + tRNA-2methyladenine-37 | mitochondrion | - | KAI7839520.1 or KAI7841118.1 or KAI7844767.1 | -
RXN-14074: AMP kinase (GTP)_mitochondrion | AMP + GTP → ADP + GDP | mitochondrion | 2.7.4.4 | KAI7845554.1 or KAI7839914.1 | -
2.7.11.2-RXN: pyruvate dehydrogenase kinase_mitochondrion | ATP + Pyruvate-dehydrogenase-L-serine → ADP + H+ + Pyruvate-Dehydrogenase-Phosphoserine | mitochondrion | 2.7.11.2 | KAI7845283.1 or KAI7846010.1 | -
1.8.4.13-RXN: methionine sulfoxide reductase;methionine-S-sulfoxide reductase_mitochondrion | L-methionine-(S)-S-oxide + Red-Thioredoxin → L-methionine + H2O + Ox-Thioredoxin | mitochondrion | 1.8.4.13 | KAI7835671.1 or KAI7836553.1 | -
RXN0-1138: lipoyl-protein ligase_chloroplast | Gcv-H + Lipoyl-ACPs → H+ + Acyl-carrier protein + PROTEIN-LIPOYLLYSINE | chloroplast | - | KAI7845646.1 or KAI7838568.1 | -
RXN-8668: protein-methionine-S-oxide reductase_mitochondrion | Red-Thioredoxin + Protein-L-methionine-S-S-oxides → H2O + Ox-Thioredoxin + Protein-L-methionine | mitochondrion | 1.8.4.11 | KAI7835671.1 or KAI7836553.1 | -
RXN-20897: deoxyribodipyrimidine photolyase_endoplasmicReticulum | hn + an intrastrand non-adjacent cyclobutane thymidine dimer in DNA → a DNA with nonadjacent thymidines | endoplasmicReticulum | 4.1.99.3 | KAI7839727.1 or KAI7843632.1 | -
RXN-924: photosystem I_chloroplast | H+ + NADP+ + 2 E- → NADPH | chloroplast | - | KAI7837908.1 and KAI7838123.1 and KAI7839938.1 and KAI7843186.1 and KAI7843890.1 and KAI7844617.1 and KAI7845648.1 | -
3.4.11.18-RXN: methionine aminopeptidase_mitochondrion | H2O + Protein-With-N-Terminal-Met → L-methionine + Peptide-Holder-Alternative | mitochondrion | 3.4.11.18 | KAI7837907.1 or KAI7839261.1 or KAI7844286.1 | -
dRXN_RXN-14209_MITOCHONDRION: RXN-14209_mitochondrion | H2O + NADP+ + 4-aminobutanal → 2 H+ + NADPH + 4-aminobutanoate | mitochondrion | - | KAI7838277.1 or KAI7843054.1 or KAI7845087.1 | -
dRXN_R04928_CYTOPLASM: ATP:adenylylsulfate 3'-phosphotransferase_cytoplasm | ATP + adenosine 5'-phosphoselenate → ADP + 3'-Phosphoadenylylselenate | cytoplasm | - | KAI7845967.1 | -
R00157_r: Uridine triphosphate:AMP phosphotransferase; | UDP + ADP → AMP + UTP | cytoplasm | - | KAI7840281.1 | -
dRXN_R04928_CHLOROPLAST_r: ATP:adenylylsulfate 3'-phosphotransferase | 3'-Phosphoadenylylselenate + ADP → ATP + adenosine 5'-phosphoselenate | chloroplast | - | KAI7839658.1 or KAI7839659.1 | -
dRXN_RXN-14209_ENDOPLASMICRETICULUM_r: RXN-14209_endoplasmicReticulum | 2 H+ + NADPH + 4-aminobutanoate → H2O + NADP+ + 4-aminobutanal | endoplasmicReticulum | - | KAI7843680.1 | -
RXN-13267: palmitatemdash[acyl-carrier-protein] ligase | Acyl-carrier protein + palmitate + ATP → AMP + diphosphate + Palmitoyl-ACPs | cytoplasm | 6.2.1.20 | KAI7835839.1 or KAI7845921.1 | - Closed in the default model.
R12933 | 7,8-diaminopelargonate + CO2 → C22458 | mitochondrion | - | KAI7844856.1 | - Closed in the default model.
dRXN_FORMYLTETRAHYDROFOLATE-DEHYDROGENASE-RXN_CYTOPLASM: 10-formyltetrahydrofolate dehydrogenase | NADP+ + H2O + FORMYL-THF-GLU-N → CO2 + NADPH + H+ + THF-GLU-N | cytoplasm | - | KAI7838277.1 | - Closed in the default model.
R10948: ATP:HCO3- phosphotransferase | ATP + hydrogencarbonate → ADP + C20969 | cytoplasm | - | KAI7835730.1 and KAI7841584.1 | - Closed in the default model.
R10949 | ammonia + C20969 → carbamate + phosphoric acid | cytoplasm | - | KAI7835730.1 and KAI7841584.1 | - Closed in the default model.
dRXN_FORMYLTETRAHYDROFOLATE-DEHYDROGENASE-RXN_MITOCHONDRION: 10-formyltetrahydrofolate dehydrogenase_mitochondrion | FORMYL-THF-GLU-N + H2O + NADP+ → H+ + THF-GLU-N + NADPH + CO2 | mitochondrion | - | KAI7845087.1 | - Closed in the default model.
e_KAI7835279.1 | 37003 Pool → prot_KAI7835279.1 | 0 | - | - | -
e_KAI7835327.1 | 88815.3 Pool → prot_KAI7835327.1 | 0 | - | - | -
e_KAI7835341.1 | 27446.6 Pool → prot_KAI7835341.1 | 0 | - | - | -
PEPTIDYLPROLYL-ISOMERASE-RXNNo5 | 9.42027e-06 prot_KAI7835341.1 + pmet_PEPTIDYLPROLYL-ISOMERASE-RXN → | 0 | - | - | -
e_KAI7835358.1 | 45094.4 Pool → prot_KAI7835358.1 | 0 | - | - | -
e_KAI7835366.1 | 50955.7 Pool → prot_KAI7835366.1 | 0 | - | - | -
e_KAI7835372.1 | 47857.2 Pool → prot_KAI7835372.1 | 0 | - | - | -
e_KAI7835388.1 | 27136.6 Pool → prot_KAI7835388.1 | 0 | - | - | -
e_KAI7835395.1 | 46983.5 Pool → prot_KAI7835395.1 | 0 | - | - | -
GCVMULTI-RXNNo1 | 1.68832e-05 prot_KAI7835395.1 + pmet_GCVMULTI-RXN → | 0 | - | - | -
e_KAI7835402.1 | 67644.7 Pool → prot_KAI7835402.1 | 0 | - | - | -
e_KAI7835403.1 | 68581.7 Pool → prot_KAI7835403.1 | 0 | - | - | -
e_KAI7835418.1 | 46783.8 Pool → prot_KAI7835418.1 | 0 | - | - | -
e_KAI7835426.1 | 31418 Pool → prot_KAI7835426.1 | 0 | - | - | -
e_KAI7835429.1 | 65910.3 Pool → prot_KAI7835429.1 | 0 | - | - | -
e_KAI7835430.1 | 65469.8 Pool → prot_KAI7835430.1 | 0 | - | - | -
e_KAI7835432.1 | 59443.3 Pool → prot_KAI7835432.1 | 0 | - | - | -
e_KAI7835447.1 | 155835 Pool → prot_KAI7835447.1 | 0 | - | - | -
e_KAI7835449.1 | 57020.7 Pool → prot_KAI7835449.1 | 0 | - | - | -
e_KAI7835457.1 | 59653.3 Pool → prot_KAI7835457.1 | 0 | - | - | -
e_KAI7835473.1 | 44345 Pool → prot_KAI7835473.1 | 0 | - | - | -
RXN-2602No2 | 1.78708e-05 prot_KAI7835473.1 + pmet_RXN-2602 → | 0 | - | - | -
e_KAI7835482.1 | 74319.5 Pool → prot_KAI7835482.1 | 0 | - | - | -
e_KAI7835483.1 | 72937.8 Pool → prot_KAI7835483.1 | 0 | - | - | -
e_KAI7835491.1 | 78753.5 Pool → prot_KAI7835491.1 | 0 | - | - | -
e_KAI7835500.1 | 71075.1 Pool → prot_KAI7835500.1 | 0 | - | - | -
e_KAI7835503.1 | 33906.4 Pool → prot_KAI7835503.1 | 0 | - | - | -
e_KAI7835504.1 | 25864.6 Pool → prot_KAI7835504.1 | 0 | - | - | -
e_KAI7835508.1 | 58701.7 Pool → prot_KAI7835508.1 | 0 | - | - | -
RXN-20241: aureothin polyketide synthase | 4 (S)-methylmalonyl-CoA [mitochondrion] + 9 H+ [mitochondrion] + 4 NADPH [mitochondrion] + 4-nitrobenzoyl-CoA [mitochondrion] + malonyl-CoA [mitochondrion] + 3.49073e-05 prot_KAI7835508.1 [0] → demethylluteothin [mitochondrion] + 3 H2O [mitochondrion] + 4 NADP+ [mitochondrion] + 6 CoA [mitochondrion] + 5 CO2 [mitochondrion] | several | 2.3.1.289 | KAI7840303.1 | -
e_KAI7835527.1 | 50450.7 Pool → prot_KAI7835527.1 | 0 | - | - | -
e_KAI7835529.1 | 47867.7 Pool → prot_KAI7835529.1 | 0 | - | - | -
e_KAI7835532.1 | 20920 Pool → prot_KAI7835532.1 | 0 | - | - | -
e_KAI7835537.1 | 49085.5 Pool → prot_KAI7835537.1 | 0 | - | - | -
RXN0-5330No2 | 1.29031e-05 prot_KAI7835537.1 + pmet_RXN0-5330 → | 0 | - | - | -
e_KAI7835539.1 | 39664.3 Pool → prot_KAI7835539.1 | 0 | - | - | -
e_KAI7835540.1 | 65156.5 Pool → prot_KAI7835540.1 | 0 | - | - | -
e_KAI7835543.1 | 61520.1 Pool → prot_KAI7835543.1 | 0 | - | - | -
e_KAI7835549.1 | 167504 Pool → prot_KAI7835549.1 | 0 | - | - | -
3.2.1.48-RXNNo1 | 7.87939e-06 prot_KAI7835549.1 + pmet_3.2.1.48-RXN → | 0 | - | - | -
e_KAI7835555.1 | 77977.9 Pool → prot_KAI7835555.1 | 0 | - | - | -
e_KAI7835559.1 | 137689 Pool → prot_KAI7835559.1 | 0 | - | - | -
e_KAI7835592.1 | 83207.9 Pool → prot_KAI7835592.1 | 0 | - | - | -
e_KAI7835603.1 | 79011.2 Pool → prot_KAI7835603.1 | 0 | - | - | -
e_KAI7835626.1 | 40371.2 Pool → prot_KAI7835626.1 | 0 | - | - | -
e_KAI7835628.1 | 109631 Pool → prot_KAI7835628.1 | 0 | - | - | -
e_KAI7835629.1 | 37825.8 Pool → prot_KAI7835629.1 | 0 | - | - | -
e_KAI7835631.1 | 30738.4 Pool → prot_KAI7835631.1 | 0 | - | - | -
e_KAI7835635.1 | 29156.8 Pool → prot_KAI7835635.1 | 0 | - | - | -
e_KAI7835657.1 | 79978 Pool → prot_KAI7835657.1 | 0 | - | - | -
e_KAI7835698.1 | 36409.5 Pool → prot_KAI7835698.1 | 0 | - | - | -
RXN-10841No5 | 9.83349e-05 prot_KAI7835698.1 + pmet_RXN-10841 → | 0 | - | - | -
e_KAI7835729.1 | 31406.5 Pool → prot_KAI7835729.1 | 0 | - | - | -
e_KAI7835730.1 | 133231 Pool → prot_KAI7835730.1 | 0 | - | - | -
dRXN_R10949_ENDOPLASMIC_RETICULUMNo1 | 7.26554e-06 prot_KAI7835730.1 + pmet_dRXN_R10949_ENDOPLASMIC_RETICULUM → | 0 | - | - | -
e_KAI7835734.1 | 63154.3 Pool → prot_KAI7835734.1 | 0 | - | - | -
e_KAI7835770.1 | 13642.8 Pool → prot_KAI7835770.1 | 0 | - | - | -
NADH-DEHYDROG-A-RXNNo9 | 2.13802e-05 prot_KAI7835770.1 + pmet_NADH-DEHYDROG-A-RXN → | 0 | - | - | -
e_KAI7835790.1 | 40591 Pool → prot_KAI7835790.1 | 0 | - | - | -
SULFOCYS-RXNNo3 | 3.00797e-05 prot_KAI7835790.1 + pmet_SULFOCYS-RXN → | 0 | - | - | -
R04859No4: cysteine synthase (Thiosulfate) | 3.09886e-05 prot_KAI7835790.1 + pmet_R04859 → | 0 | - | - | -
e_KAI7835791.1 | 37611.1 Pool → prot_KAI7835791.1 | 0 | - | - | -
e_KAI7835796.1 | 28131.6 Pool → prot_KAI7835796.1 | 0 | - | - | -
NADH-DEHYDROG-A-RXNNo11 | 2.49809e-05 prot_KAI7835796.1 + pmet_NADH-DEHYDROG-A-RXN → | 0 | - | - | -
e_KAI7835802.1 | 84413 Pool → prot_KAI7835802.1 | 0 | - | - | -
HOMOCYSMET-RXNNo1 | 0.000194759 prot_KAI7835802.1 + pmet_HOMOCYSMET-RXN → | 0 | - | - | -
e_KAI7835803.1 | 82858.2 Pool → prot_KAI7835803.1 | 0 | - | - | -
HOMOCYSMET-RXNNo2 | 0.000159319 prot_KAI7835803.1 + pmet_HOMOCYSMET-RXN → | 0 | - | - | -
e_KAI7835829.1 | 105600 Pool → prot_KAI7835829.1 | 0 | - | - | -
e_KAI7835830.1 | 126413 Pool → prot_KAI7835830.1 | 0 | - | - | -
35-CYCLIC-GMP-PHOSPHODIESTERASE-RXNNo1 | 5.77496e-05 prot_KAI7835830.1 + pmet_35-CYCLIC-GMP-PHOSPHODIESTERASE-RXN → | 0 | - | - | -
e_KAI7835841.1 | 70899.7 Pool → prot_KAI7835841.1 | 0 | - | - | -
e_KAI7835873.1 | 43020.4 Pool → prot_KAI7835873.1 | 0 | - | - | -
e_KAI7835882.1 | 25121.2 Pool → prot_KAI7835882.1 | 0 | - | - | -
e_KAI7835908.1 | 68243.5 Pool → prot_KAI7835908.1 | 0 | - | - | -
e_KAI7835941.1 | 22594.7 Pool → prot_KAI7835941.1 | 0 | - | - | -
RXN-13641No2 | 1.12625e-05 prot_KAI7835941.1 + pmet_RXN-13641 → | 0 | - | - | -
e_KAI7835947.1 | 76876.8 Pool → prot_KAI7835947.1 | 0 | - | - | -
e_KAI7835949.1 | 48520.7 Pool → prot_KAI7835949.1 | 0 | - | - | -
e_KAI7835968.1 | 60549.3 Pool → prot_KAI7835968.1 | 0 | - | - | -
e_KAI7835977.1 | 82933.8 Pool → prot_KAI7835977.1 | 0 | - | - | -
e_KAI7835998.1 | 54163 Pool → prot_KAI7835998.1 | 0 | - | - | -
e_KAI7835999.1 | 38029.7 Pool → prot_KAI7835999.1 | 0 | - | - | -
RXN-11667No1 | 3.09053e-05 prot_KAI7835999.1 + pmet_RXN-11667 → | 0 | - | - | -
RXN-14271No1 | 4.04025e-05 prot_KAI7835999.1 + pmet_RXN-14271 → | 0 | - | - | -
RXN-12570No1 | 4.2881e-05 prot_KAI7835999.1 + pmet_RXN-12570 → | 0 | - | - | -
e_KAI7836009.1 | 61682 Pool → prot_KAI7836009.1 | 0 | - | - | -
e_KAI7836016.1 | 33288.5 Pool → prot_KAI7836016.1 | 0 | - | - | -
e_KAI7836039.1 | 78425.1 Pool → prot_KAI7836039.1 | 0 | - | - | -
GUANOSINE-DIPHOSPHATASE-RXNNo2 | 1.06115e-05 prot_KAI7836039.1 + pmet_GUANOSINE-DIPHOSPHATASE-RXN → | 0 | - | - | -
RXN0-5073No2 | 8.87578e-06 prot_KAI7836039.1 + pmet_RXN0-5073 → | 0 | - | - | -
e_KAI7836043.1 | 51836 Pool → prot_KAI7836043.1 | 0 | - | - | -
e_KAI7836103.1 | 45758.9 Pool → prot_KAI7836103.1 | 0 | - | - | -
e_KAI7836112.1 | 75519.7 Pool → prot_KAI7836112.1 | 0 | - | - | -
e_KAI7836121.1 | 108971 Pool → prot_KAI7836121.1 | 0 | - | - | -
e_KAI7836125.1 | 50383.7 Pool → prot_KAI7836125.1 | 0 | - | - | -
e_KAI7836138.1 | 23358.5 Pool → prot_KAI7836138.1 | 0 | - | - | -
e_KAI7836141.1 | 54620.7 Pool → prot_KAI7836141.1 | 0 | - | - | -
e_KAI7836143.1 | 56677.4 Pool → prot_KAI7836143.1 | 0 | - | - | -
e_KAI7836146.1 | 63947.9 Pool → prot_KAI7836146.1 | 0 | - | - | -
e_KAI7836150.1 | 59139 Pool → prot_KAI7836150.1 | 0 | - | - | -
e_KAI7836152.1 | 38724.3 Pool → prot_KAI7836152.1 | 0 | - | - | -
e_KAI7836164.1 | 50868 Pool → prot_KAI7836164.1 | 0 | - | - | -
e_KAI7836183.1 | 78583.6 Pool → prot_KAI7836183.1 | 0 | - | - | -
L-GLN-FRUCT-6-P-AMINOTRANS-RXNNo2 | 2.23746e-05 prot_KAI7836183.1 + pmet_L-GLN-FRUCT-6-P-AMINOTRANS-RXN → | 0 | - | - | -
e_KAI7836192.1 | 79097.2 Pool → prot_KAI7836192.1 | 0 | - | - | -
e_KAI7836200.1 | 56238.2 Pool → prot_KAI7836200.1 | 0 | - | - | -
e_KAI7836238.1 | 44184.1 Pool → prot_KAI7836238.1 | 0 | - | - | -
ASPAMINOTRANS-RXNNo2 | 2.06803e-06 prot_KAI7836238.1 + pmet_ASPAMINOTRANS-RXN → | 0 | - | - | -
RXN-10814No4 | 2.32954e-06 prot_KAI7836238.1 + pmet_RXN-10814 → | 0 | - | - | -
TYROSINE-AMINOTRANSFERASE-RXNNo4 | 2.19489e-06 prot_KAI7836238.1 + pmet_TYROSINE-AMINOTRANSFERASE-RXN → | 0 | - | - | -
e_KAI7836241.1 | 88929.3 Pool → prot_KAI7836241.1 | 0 | - | - | -
e_KAI7836254.1 | 35277.2 Pool → prot_KAI7836254.1 | 0 | - | - | -
R230-RXNNo2 | 4.18514e-07 prot_KAI7836254.1 + pmet_R230-RXN → | 0 | - | - | -
e_KAI7836287.1 | 140864 Pool → prot_KAI7836287.1 | 0 | - | - | -
THMPT-SER-RXNNo1 | 1.28204e-05 prot_KAI7836287.1 + pmet_THMPT-SER-RXN → | 0 | - | - | -
e_KAI7836294.1 | 42531 Pool → prot_KAI7836294.1 | 0 | - | - | -
e_KAI7836301.1 | 38366.2 Pool → prot_KAI7836301.1 | 0 | - | - | -
RXN-10841No6 | 0.00028431 prot_KAI7836301.1 + pmet_RXN-10841 → | 0 | - | - | -
RXN-13363No2 | 0.00028431 prot_KAI7836301.1 + pmet_RXN-13363 → | 0 | - | - | -
e_KAI7836303.1 | 44374.7 Pool → prot_KAI7836303.1 | 0 | - | - | -
e_KAI7836323.1 | 85799.5 Pool → prot_KAI7836323.1 | 0 | - | - | -
e_KAI7836329.1 | 89199 Pool → prot_KAI7836329.1 | 0 | - | - | -
e_KAI7836350.1 | 157781 Pool → prot_KAI7836350.1 | 0 | - | - | -
e_KAI7836362.1 | 38851.6 Pool → prot_KAI7836362.1 | 0 | - | - | -
e_KAI7836372.1 | 22045 Pool → prot_KAI7836372.1 | 0 | - | - | -
e_KAI7836376.1 | 40219.3 Pool → prot_KAI7836376.1 | 0 | - | - | -
e_KAI7836381.1 | 200654 Pool → prot_KAI7836381.1 | 0 | - | - | -
e_KAI7836408.1 | 17193.5 Pool → prot_KAI7836408.1 | 0 | - | - | -
e_KAI7836415.1 | 37248.2 Pool → prot_KAI7836415.1 | 0 | - | - | -
e_KAI7836418.1 | 52051.2 Pool → prot_KAI7836418.1 | 0 | - | - | -
e_KAI7836438.1 | 13549.1 Pool → prot_KAI7836438.1 | 0 | - | - | -
dRXN_CYTOCHROME-B5-REDUCTASE-RXN_ENDOPLASMIC_RETICULUMNo1 | 1.54398e-05 prot_KAI7836438.1 + pmet_dRXN_CYTOCHROME-B5-REDUCTASE-RXN_ENDOPLASMIC_RETICULUM → | 0 | - | - | -
e_KAI7836442.1 | 115523 Pool → prot_KAI7836442.1 | 0 | - | - | -
e_KAI7836445.1 | 25339.1 Pool → prot_KAI7836445.1 | 0 | - | - | -
e_KAI7836449.1 | 62062 Pool → prot_KAI7836449.1 | 0 | - | - | -
e_KAI7836457.1 | 124502 Pool → prot_KAI7836457.1 | 0 | - | - | -
e_KAI7836463.1 | 40651.8 Pool → prot_KAI7836463.1 | 0 | - | - | -
e_KAI7836464.1 | 126206 Pool → prot_KAI7836464.1 | 0 | - | - | -
R13051No6 | 4.15574e-06 prot_KAI7836464.1 + pmet_R13051 → | 0 | - | - | -
R13065No6 | 4.54395e-06 prot_KAI7836464.1 + pmet_R13065 → | 0 | - | - | -
R13081No6 | 4.28131e-06 prot_KAI7836464.1 + pmet_R13081 → | 0 | - | - | -
e_KAI7836476.1 | 44906.2 Pool → prot_KAI7836476.1 | 0 | - | - | -
e_KAI7836477.1 | 17911.1 Pool → prot_KAI7836477.1 | 0 | - | - | -
PEPTIDYLPROLYL-ISOMERASE-RXNNo6 | 1.03003e-05 prot_KAI7836477.1 + pmet_PEPTIDYLPROLYL-ISOMERASE-RXN → | 0 | - | - | -
e_KAI7836522.1 | 22210.4 Pool → prot_KAI7836522.1 | 0 | - | - | -
e_KAI7836523.1 | 21092.1 Pool → prot_KAI7836523.1 | 0 | - | - | -
e_KAI7836528.1 | 47820.1 Pool → prot_KAI7836528.1 | 0 | - | - | -
e_KAI7836532.1 | 44415 Pool → prot_KAI7836532.1 | 0 | - | - | -
e_KAI7836538.1 | 29839.3 Pool → prot_KAI7836538.1 | 0 | - | - | -
e_KAI7836555.1 | 57593.1 Pool → prot_KAI7836555.1 | 0 | - | - | -
GLUTDEHYD-RXNNo2 | 3.88156e-06 prot_KAI7836555.1 + pmet_GLUTDEHYD-RXN → | 0 | - | - | -
e_KAI7836601.1 | 51855.1 Pool → prot_KAI7836601.1 | 0 | - | - | -
e_KAI7836602.1 | 73556.3 Pool → prot_KAI7836602.1 | 0 | - | - | -
e_KAI7836603.1 | 34543.5 Pool → prot_KAI7836603.1 | 0 | - | - | -
e_KAI7836606.1 | 28811.4 Pool → prot_KAI7836606.1 | 0 | - | - | -
e_KAI7836607.1 | 58424.1 Pool → prot_KAI7836607.1 | 0 | - | - | -
e_KAI7836612.1 | 85178 Pool → prot_KAI7836612.1 | 0 | - | - | -
e_KAI7836613.1 | 54352.2 Pool → prot_KAI7836613.1 | 0 | - | - | -
e_KAI7836621.1 | 174387 Pool → prot_KAI7836621.1 | 0 | - | - | -
e_KAI7836622.1 | 98818.9 Pool → prot_KAI7836622.1 | 0 | - | - | -
e_KAI7836625.1 | 43287.6 Pool → prot_KAI7836625.1 | 0 | - | - | -
e_KAI7836632.1 | 124526 Pool → prot_KAI7836632.1 | 0 | - | - | -
e_KAI7836645.1 | 65971.5 Pool → prot_KAI7836645.1 | 0 | - | - | -
e_KAI7836665.1 | 44241.7 Pool → prot_KAI7836665.1 | 0 | - | - | -
e_KAI7836675.1 | 34157.1 Pool → prot_KAI7836675.1 | 0 | - | - | -
e_KAI7836677.1 | 75311.9 Pool → prot_KAI7836677.1 | 0 | - | - | -
e_KAI7836685.1 | 234710 Pool → prot_KAI7836685.1 | 0 | - | - | -
e_KAI7836688.1 | 55972.3 Pool → prot_KAI7836688.1 | 0 | - | - | -
e_KAI7836703.1 | 37381.8 Pool → prot_KAI7836703.1 | 0 | - | - | -
e_KAI7836709.1 | 56654.6 Pool → prot_KAI7836709.1 | 0 | - | - | -
RXN-12492No2 | 5.25919e-06 prot_KAI7836709.1 + pmet_RXN-12492 → | 0 | - | - | -
e_KAI7836711.1 | 54243.1 Pool → prot_KAI7836711.1 | 0 | - | - | -
e_KAI7836713.1 | 63136.4 Pool → prot_KAI7836713.1 | 0 | - | - | -
e_KAI7836723.1 | 26295 Pool → prot_KAI7836723.1 | 0 | - | - | -
RXN-13641No3 | 1.7602e-05 prot_KAI7836723.1 + pmet_RXN-13641 → | 0 | - | - | -
e_KAI7836736.1 | 80029.1 Pool → prot_KAI7836736.1 | 0 | - | - | -
e_KAI7836740.1 | 16443.8 Pool → prot_KAI7836740.1 | 0 | - | - | -
e_KAI7836746.1 | 90502.4 Pool → prot_KAI7836746.1 | 0 | - | - | -
e_KAI7836759.1 | 40278 Pool → prot_KAI7836759.1 | 0 | - | - | -
e_KAI7836794.1 | 34963.9 Pool → prot_KAI7836794.1 | 0 | - | - | -
e_KAI7836814.1 | 73340.8 Pool → prot_KAI7836814.1 | 0 | - | - | -
R13051No1 | 8.11747e-06 prot_KAI7836814.1 + pmet_R13051 → | 0 | - | - | -
R13065No1 | 8.61545e-06 prot_KAI7836814.1 + pmet_R13065 → | 0 | - | - | -
R13081No1 | 1.06115e-05 prot_KAI7836814.1 + pmet_R13081 → | 0 | - | - | -
e_KAI7836818.1 | 88699.5 Pool → prot_KAI7836818.1 | 0 | - | - | -
ATPSYN-RXNNo4 | 7.88661e-05 prot_KAI7836818.1 + pmet_ATPSYN-RXN → | 0 | - | - | -
e_KAI7836819.1 | 53014.4 Pool → prot_KAI7836819.1 | 0 | - | - | -
e_KAI7836861.1 | 45962.7 Pool → prot_KAI7836861.1 | 0 | - | - | -
FADSYN-RXNNo3 | 0.000221044 prot_KAI7836861.1 + pmet_FADSYN-RXN → | 0 | - | - | -
e_KAI7836863.1 | 30292.6 Pool → prot_KAI7836863.1 | 0 | - | - | -
e_KAI7836873.1 | 201850 Pool → prot_KAI7836873.1 | 0 | - | - | -
GUANYLCYC-RXNNo1 | 5.0632e-05 prot_KAI7836873.1 + pmet_GUANYLCYC-RXN → | 0 | - | - | -
e_KAI7836876.1 | 60315.5 Pool → prot_KAI7836876.1 | 0 | - | - | -
e_KAI7836889.1 | 39847.6 Pool → prot_KAI7836889.1 | 0 | - | - | -
RXN-10841No7 | 0.000111429 prot_KAI7836889.1 + pmet_RXN-10841 → | 0 | - | - | -
e_KAI7836907.1 | 19521.3 Pool → prot_KAI7836907.1 | 0 | - | - | -
e_KAI7836927.1 | 37645.2 Pool → prot_KAI7836927.1 | 0 | - | - | -
R230-RXNNo4 | 6.16283e-07 prot_KAI7836927.1 + pmet_R230-RXN → | 0 | - | - | -
e_KAI7836929.1 | 40975.5 Pool → prot_KAI7836929.1 | 0 | - | - | -
e_KAI7836942.1 | 68595.1 Pool → prot_KAI7836942.1 | 0 | - | - | -
e_KAI7836944.1 | 24158.2 Pool → prot_KAI7836944.1 | 0 | - | - | -
R-2-METHYLMALATE-DEHYDRATASE-RXNNo2 | 4.29947e-05 prot_KAI7836944.1 + pmet_R-2-METHYLMALATE-DEHYDRATASE-RXN → | 0 | - | - | -
3-ISOPROPYLMALISOM-RXNNo2 | 4.56323e-05 prot_KAI7836944.1 + pmet_3-ISOPROPYLMALISOM-RXN → | 0 | - | - | -
e_KAI7836950.1 | 59885.9 Pool → prot_KAI7836950.1 | 0 | - | - | -
e_KAI7836957.1 | 83486.4 Pool → prot_KAI7836957.1 | 0 | - | - | -
e_KAI7836992.1 | 51996.2 Pool → prot_KAI7836992.1 | 0 | - | - | -
e_KAI7836995.1 | 47895 Pool → prot_KAI7836995.1 | 0 | - | - | -
e_KAI7837008.1 | 20007.7 Pool → prot_KAI7837008.1 | 0 | - | - | -
e_KAI7837013.1 | 45221.9 Pool → prot_KAI7837013.1 | 0 | - | - | -
e_KAI7837048.1 | 33132.3 Pool → prot_KAI7837048.1 | 0 | - | - | -
e_KAI7837049.1 | 33680.8 Pool → prot_KAI7837049.1 | 0 | - | - | -
e_KAI7837050.1 | 29375.8 Pool → prot_KAI7837050.1 | 0 | - | - | -
e_KAI7837057.1 | 57663.6 Pool → prot_KAI7837057.1 | 0 | - | - | -
e_KAI7837068.1 | 72594 Pool → prot_KAI7837068.1 | 0 | - | - | -
e_KAI7837073.1 | 53075.2 Pool → prot_KAI7837073.1 | 0 | - | - | -
e_KAI7837077.1 | 70421.4 Pool → prot_KAI7837077.1 | 0 | - | - | -
e_KAI7837089.1 | 89490.2 Pool → prot_KAI7837089.1 | 0 | - | - | -
e_KAI7837094.1 | 43778.1 Pool → prot_KAI7837094.1 | 0 | - | - | -
e_KAI7837105.1 | 65552.7 Pool → prot_KAI7837105.1 | 0 | - | - | -
e_KAI7837113.1 | 44516.3 Pool → prot_KAI7837113.1 | 0 | - | - | -
e_KAI7837115.1 | 24689.9 Pool → prot_KAI7837115.1 | 0 | - | - | -
PEPTIDYLPROLYL-ISOMERASE-RXNNo7 | 5.04156e-06 prot_KAI7837115.1 + pmet_PEPTIDYLPROLYL-ISOMERASE-RXN → | 0 | - | - | -
e_KAI7837122.1 | 27245.1 Pool → prot_KAI7837122.1 | 0 | - | - | -
e_KAI7837126.1 | 56515.8 Pool → prot_KAI7837126.1 | 0 | - | - | -
e_KAI7837147.1 | 67290.3 Pool → prot_KAI7837147.1 | 0 | - | - | -
e_KAI7837150.1 | 44899.3 Pool → prot_KAI7837150.1 | 0 | - | - | -
e_KAI7837151.1 | 31556.1 Pool → prot_KAI7837151.1 | 0 | - | - | -
e_KAI7837180.1 | 72712.6 Pool → prot_KAI7837180.1 | 0 | - | - | -
e_KAI7837191.1 | 20041.6 Pool → prot_KAI7837191.1 | 0 | - | - | -
e_KAI7837215.1 | 13742.7 Pool → prot_KAI7837215.1 | 0 | - | - | -
e_KAI7837227.1 | 43566.4 Pool → prot_KAI7837227.1 | 0 | - | - | -
e_KAI7837229.1 | 53722.5 Pool → prot_KAI7837229.1 | 0 | - | - | -
2.6.1.7-RXNNo1 | 6.60127e-06 prot_KAI7837229.1 + pmet_2.6.1.7-RXN → | 0 | - | - | -
e_KAI7837241.1 | 57294.4 Pool → prot_KAI7837241.1 | 0 | - | - | -
e_KAI7837251.1 | 24955.1 Pool → prot_KAI7837251.1 | 0 | - | - | -
e_KAI7837257.1 | 45727.7 Pool → prot_KAI7837257.1 | 0 | - | - | -
e_KAI7837259.1 | 55680.6 Pool → prot_KAI7837259.1 | 0 | - | - | -
e_KAI7837262.1 | 38846.6 Pool → prot_KAI7837262.1 | 0 | - | - | -
e_KAI7837271.1 | 42097.1 Pool → prot_KAI7837271.1 | 0 | - | - | -
e_KAI7837276.1 | 25633.7 Pool → prot_KAI7837276.1 | 0 | - | - | -
e_KAI7837279.1 | 77615.6 Pool → prot_KAI7837279.1 | 0 | - | - | -
e_KAI7837290.1 | 48733.9 Pool → prot_KAI7837290.1 | 0 | - | - | -
e_KAI7837291.1 | 44205.8 Pool → prot_KAI7837291.1 | 0 | - | - | -
e_KAI7837295.1 | 58554.3 Pool → prot_KAI7837295.1 | 0 | - | - | -
NADH-DEHYDROG-A-RXNNo1 | 0.00010411 prot_KAI7837295.1 + pmet_NADH-DEHYDROG-A-RXN → | 0 | - | - | -
e_KAI7837306.1 | 39218.5 Pool → prot_KAI7837306.1 | 0 | - | - | -
e_KAI7837330.1 | 27241.7 Pool → prot_KAI7837330.1 | 0 | - | - | -
e_KAI7837331.1 | 60923.1 Pool → prot_KAI7837331.1 | 0 | - | - | -
e_KAI7837343.1 | 47693.8 Pool → prot_KAI7837343.1 | 0 | - | - | -
e_KAI7837353.1 | 23206.5 Pool → prot_KAI7837353.1 | 0 | - | - | -
e_KAI7837354.1 | 44350.2 Pool → prot_KAI7837354.1 | 0 | - | - | -
BRANCHED-CHAINAMINOTRANSFERILEU-RXNNo1 | 5.72519e-06 prot_KAI7837354.1 + pmet_BRANCHED-CHAINAMINOTRANSFERILEU-RXN → | 0 | - | - | -
BRANCHED-CHAINAMINOTRANSFERVAL-RXNNo1 | 4.64826e-06 prot_KAI7837354.1 + pmet_BRANCHED-CHAINAMINOTRANSFERVAL-RXN → | 0 | - | - | -
BRANCHED-CHAINAMINOTRANSFERLEU-RXNNo1 | 4.93342e-06 prot_KAI7837354.1 + pmet_BRANCHED-CHAINAMINOTRANSFERLEU-RXN → | 0 | - | - | -
e_KAI7837357.1 | 149146 Pool → prot_KAI7837357.1 | 0 | - | - | -
e_KAI7837358.1 | 148063 Pool → prot_KAI7837358.1 | 0 | - | - | -
e_KAI7837374.1 | 86207.4 Pool → prot_KAI7837374.1 | 0 | - | - | -
e_KAI7837378.1 | 51063.3 Pool → prot_KAI7837378.1 | 0 | - | - | -
e_KAI7837383.1 | 434038 Pool → prot_KAI7837383.1 | 0 | - | - | -
e_KAI7837386.1 | 92052.3 Pool → prot_KAI7837386.1 | 0 | - | - | -
e_KAI7837397.1 | 71817 Pool → prot_KAI7837397.1 | 0 | - | - | -
e_KAI7837420.1 | 17546.8 Pool → prot_KAI7837420.1 | 0 | - | - | -
PEPTIDYLPROLYL-ISOMERASE-RXNNo8 | 1.04739e-05 prot_KAI7837420.1 + pmet_PEPTIDYLPROLYL-ISOMERASE-RXN → | 0 | - | - | -
e_KAI7837438.1 | 22743.8 Pool → prot_KAI7837438.1 | 0 | - | - | -
e_KAI7837439.1 | 74545.4 Pool → prot_KAI7837439.1 | 0 | - | - | -